Peptidyl-diphthamide biosynthesis in Pardalotus punctatus

Class: Protein modification. Proteins placed by automatic annotation (unreviewed entries).

Member: diphthine--ammonia ligase (EC 6.3.1.14). Genes: Dph6 (PARPUN_R00022, A0A7L3IMG4)
  diphthine-[translation elongation factor 2] + NH4(+) + ATP = diphthamide-[translation elongation factor 2] + AMP + diphosphate + H(+) [RHEA:19753]
Member: 2-(3-amino-3-carboxypropyl)histidine synthase (EC 2.5.1.108). Genes: Dph1 (PARPUN_R08033, A0A7L3IPB9)
  L-histidyl-[translation elongation factor 2] + S-adenosyl-L-methionine = 2-[(3S)-amino-3-carboxypropyl]-L-histidyl-[translation elongation factor 2] + S-methyl-5'-thioadenosine + H(+) [RHEA:36783]
Member: diphthine methyl ester synthase (EC 2.1.1.314). Genes: Dph5 (PARPUN_R04680, A0A7L3I6A8)
  2-[(3S)-amino-3-carboxypropyl]-L-histidyl-[translation elongation factor 2] + 4 S-adenosyl-L-methionine = diphthine methyl ester-[translation elongation factor 2] + 4 S-adenosyl-L-homocysteine + 3 H(+) [RHEA:42652]
Other members. Genes: Dph2 (PARPUN_R08141, A0A7L3I6G7)
